Carbohydrate metabolism > starch metabolism > degradation > sugar translocation > maltose transporter (MEX)
Daucus carota, MapMan bin assignment (PLAZA 5.0)

Identifier: 3.2.3.4.1
Parent bin: Carbohydrate metabolism > starch metabolism > degradation > sugar translocation

Genes assigned to this bin (1):
- DCAR_009031
